Organism: Spongiactinospora rosea. Proteins placed by automatic annotation (unreviewed entries).

Member: glycerol-3-phosphate dehydrogenase [NAD(P)(+)] (EC 1.1.1.94); glycerol-3-phosphate dehydrogenase (NAD(+)) (EC 1.1.1.8). Genes: gpsA (DP939_26020, A0A366LTV4)
  sn-glycerol 3-phosphate + NAD(+) = dihydroxyacetone phosphate + NADH + H(+) [RHEA:11092]
  sn-glycerol 3-phosphate + NADP(+) = dihydroxyacetone phosphate + NADPH + H(+) [RHEA:11096]

Pathway: glycerophospholipid metabolism (membrane lipid metabolism) in Spongiactinospora rosea.
